# Microcystis aeruginosa FBCC-A68

Carbohydrate-active enzymes of this genome, by CAZy family (locus or protein name [GenBank protein]).
Taxonomy ID: 3079052
Lineage: cellular organisms; Bacteria; Bacillati; Cyanobacteriota/Melainabacteria group; Cyanobacteriota; Cyanophyceae; Oscillatoriophycideae; Chroococcales; Microcystaceae; Microcystis; Microcystis aeruginosa
Glycoside Hydrolases (GH) in 24 proteins; GlycosylTransferases (GT) in 91 proteins; Carbohydrate Esterases (CE) in 2 proteins; Carbohydrate-Binding Modules (CBM) in 7 proteins

GH3
  ACQY1Z_16535 [XTX22872.1]
GH13
  ACQY1Z_11195 [XTX26851.1]
  ACQY1Z_29045 [XTX24948.1]
GH18+GH18
  ACQY1Z_12910 [XTX27132.1]
GH19
  ACQY1Z_00905 [XTX25132.1]
GH23
  ACQY1Z_27515 [XTX24709.1]
GH24
  ACQY1Z_26090 [XTX27712.1]
  ACQY1Z_11250 [XTX26857.1]
  ACQY1Z_20195 [XTX23486.1]
GH38
  ACQY1Z_25020 [XTX24292.1]
GH57
  ACQY1Z_19905 [XTX23439.1]
  ACQY1Z_25625 [XTX24381.1]
  ACQY1Z_19940 [XTX23445.1]
GH73
  ACQY1Z_13795 [XTX27283.1]
GH77
  ACQY1Z_10820 (MalQ) [XTX26793.1]
GH102
  ACQY1Z_07430 (MltA) [XTX26213.1]
GH116
  ACQY1Z_15480 [XTX22704.1]
GH133
  ACQY1Z_14095 [XTX27338.1]
GHnc
  ACQY1Z_19875 [XTX23434.1]
  ACQY1Z_01240 [XTX25188.1]
  ACQY1Z_16380 [XTX22845.1]
GT1
  ACQY1Z_14365 [XTX27386.1]
  ACQY1Z_03035 (PssD) (fragment) [XTX25494.1]
  ACQY1Z_03040 (fragment) [XTX25495.1]
GT2
  ACQY1Z_13675 [XTX27262.1]
  ACQY1Z_22095 [XTX27677.1]
  ACQY1Z_04450 [XTX25715.1]
  ACQY1Z_27955 [XTX24775.1]
  ACQY1Z_26845 [XTX24591.1]
  ACQY1Z_26780 [XTX24580.1]
  ACQY1Z_19885 (CruG) [XTX23436.1]
  ACQY1Z_13695 [XTX27265.1]
  ACQY1Z_20310 [XTX23507.1]
  ACQY1Z_03055 [XTX25498.1]
  ACQY1Z_12815 [XTX27118.1]
  ACQY1Z_10460 [XTX26729.1]
  ACQY1Z_23590 [XTX24059.1]
  ACQY1Z_15400 [XTX22691.1]
  ACQY1Z_14750 [XTX22575.1]
  ACQY1Z_03065 [XTX25499.1]
  ACQY1Z_27570 [XTX24719.1]
  ACQY1Z_03370 [XTX25549.1]
  ACQY1Z_06600 [XTX26077.1]
  ACQY1Z_26830 [XTX24588.1]
  ACQY1Z_03280 [XTX25533.1]
  ACQY1Z_05115 [XTX25831.1]
  ACQY1Z_06625 (HpsN) [XTX26081.1]
  ACQY1Z_20260 [XTX23497.1]
  ACQY1Z_07160 [XTX26168.1]
  ACQY1Z_05375 [XTX25876.1]
  ACQY1Z_26825 (fragment) [XTX24587.1]
  ACQY1Z_13680 [XTX27591.1]
  ACQY1Z_11470 [XTX26892.1]
  ACQY1Z_03385 [XTX25552.1]
  ACQY1Z_03335 [XTX25543.1]
  ACQY1Z_16110 [XTX22808.1]
  ACQY1Z_26480 [XTX24530.1]
  ACQY1Z_17530 [XTX23040.1]
GT2+GTnc
  ACQY1Z_10360 [XTX26713.1]
GT4
  ACQY1Z_07520 [XTX26229.1]
  ACQY1Z_01940 [XTX25304.1]
  ACQY1Z_22625 [XTX23900.1]
  ACQY1Z_26705 (fragment) [XTX24566.1]
  ACQY1Z_24370 [XTX24188.1]
  ACQY1Z_08685 [XTX26425.1]
  ACQY1Z_11650 [XTX26926.1]
  ACQY1Z_26800 [XTX24584.1]
  ACQY1Z_04695 [XTX25760.1]
  ACQY1Z_11645 [XTX26925.1]
  ACQY1Z_13690 [XTX27264.1]
  ACQY1Z_25215 [XTX24316.1]
  ACQY1Z_01935 [XTX25303.1]
  ACQY1Z_06630 (HpsO) [XTX26082.1]
  ACQY1Z_15195 [XTX22653.1]
  ACQY1Z_26835 [XTX24589.1]
  ACQY1Z_26760 [XTX24576.1]
  ACQY1Z_22845 [XTX23937.1]
  ACQY1Z_17265 [XTX22993.1]
  ACQY1Z_25070 [XTX24299.1]
  ACQY1Z_00125 [XTX24999.1]
  ACQY1Z_25635 (HpsP) [XTX24383.1]
  ACQY1Z_07515 [XTX26228.1]
  ACQY1Z_03075 [XTX25501.1]
  ACQY1Z_17230 [XTX22987.1]
  ACQY1Z_03045 [XTX25496.1]
GT5
  ACQY1Z_14845 (GlgA) [XTX22591.1]
  ACQY1Z_05310 (GlgA) [XTX25865.1]
GT9
  ACQY1Z_08765 [XTX26437.1]
GT19
  ACQY1Z_23750 (LpxB) [XTX24082.1]
GT22
  ACQY1Z_03350 [XTX27472.1]
GT26
  ACQY1Z_01910 [XTX25298.1]
GT28
  ACQY1Z_00245 (MurG) [XTX25018.1]
GT35
  ACQY1Z_07195 [XTX26174.1]
  ACQY1Z_14550 [XTX27418.1]
GT39
  ACQY1Z_01865 [XTX25290.1]
GT41
  ACQY1Z_15850 [XTX22761.1]
  ACQY1Z_20110 [XTX23471.1]
  ACQY1Z_15855 [XTX22762.1]
  ACQY1Z_15860 [XTX22763.1]
  ACQY1Z_12360 [XTX27048.1]
GT51
  ACQY1Z_08430 [XTX26384.1]
  ACQY1Z_23710 [XTX24074.1]
  ACQY1Z_06045 [XTX25990.1]
GT119
  ACQY1Z_23350 [XTX24018.1]
  ACQY1Z_01965 (RodA) [XTX25308.1]
GTnc
  ACQY1Z_26795 [XTX24583.1]
  ACQY1Z_00705 [XTX25099.1]
  ACQY1Z_16540 [XTX22873.1]
  ACQY1Z_04635 [XTX25749.1]
  ACQY1Z_11600 [XTX26916.1]
  ACQY1Z_01430 [XTX27455.1]
CE9
  ACQY1Z_17765 (NagA) [XTX23074.1]
CE11
  ACQY1Z_02650 (LpxC) [XTX25426.1]
CBM48+GH13
  ACQY1Z_23270 (GlgX) [XTX24006.1]
  ACQY1Z_10770 (GlgB) [XTX26783.1]
  ACQY1Z_22165 [XTX23817.1]
CBM50
  ACQY1Z_04755 [XTX25769.1]
  ACQY1Z_13805 [XTX27285.1]
CBM50+CBM50
  ACQY1Z_01315 [XTX25198.1]
CBM92
  ACQY1Z_13035 [XTX27154.1]